L-phenylalanine biosynthesis in Brevibacterium casei S18

Class: Amino-acid biosynthesis. Proteins placed by automatic annotation (unreviewed entries).

Sub-pathway: phenylpyruvate from prephenate
Step 1 of 1: prephenate dehydratase (EC 4.2.1.51). Genes: pheA (C272_10443, K9AH59)
  prephenate + H(+) = 3-phenylpyruvate + CO2 + H2O [RHEA:21648]
